One subsystem of EMBL GEMs Desulfovibrio cuneatus DSM 11391, a genome-scale metabolic model of Desulfovibrio cuneatus DSM 11391: 85 reactions and 40 genes.
The model file names no subsystems; reactions are grouped by the subsystem or pathway that their identifiers have in BiGG, VMH, KEGG or MetaCyc, so a group may be only a fragment of its pathway.

reaction | equation | compartment | EC | gene rule | PMID
Adenylate kinase | AMP + ATP <=> 2 ADP | cytosol | 2.7.4.3 | WP_027187489.1 | -
Adentylate kinase (GTP) | AMP + GTP <=> ADP + GDP | cytosol | 2.7.4.4 | WP_027187489.1 | -
Adenylate cyclase | ATP => CAMP + Diphosphate | cytosol | 4.6.1.1 | WP_027188011.1 | -
3',5'-cyclic-nucleotide phosphodiesterase | CAMP + H2O => AMP + H+ | cytosol | 3.1.4.53 | WP_027187593.1 | -
ATP amine hydrolysis (spontaneous) | ATP + H+ + H2O => ITP + Ammonium | cytosol | 3.5.4.18 | none (spontaneous) | -
Adentylate kinase (ITP) | AMP + ITP <=> ADP + IDP | cytosol | - | WP_027187489.1 | -
Nucleoside triphosphate pyrophosphorylase (itp) | H2O + ITP => H+ + IMP + Diphosphate | cytosol | 3.6.1.8 | WP_027186999.1 or WP_027188785.1 | -
5'-nucleotidase (IMP) | H2O + IMP => Inosine + Phosphate | cytosol | 3.1.3.5 | WP_027187288.1 | -
Purine-nucleoside phosphorylase (Inosine) | Inosine + Phosphate <=> Hypoxanthine + Alpha-D-Ribose 1-phosphate | cytosol | 2.4.2.15 | WP_027187488.1 | -
Hypoxanthine dehydrogenase | H2O + Hypoxanthine + NAD+ => H+ + NADH + Xanthine | cytosol | 1.17.1.4 | WP_027187471.1 | -
Purine-nucleoside phosphorylase (Xanthosine) | Phosphate + Xanthosine <=> Alpha-D-Ribose 1-phosphate + Xanthine | cytosol | 2.4.2.1 | WP_027187488.1 | -
Purine-nucleoside phosphorylase (Adenosine) | Adenosine + Phosphate <=> Adenine + Alpha-D-Ribose 1-phosphate | cytosol | 2.4.2.1 | WP_027187488.1 | -
Adenine deaminase | Adenine + H+ + H2O => Hypoxanthine + Ammonium | cytosol | 3.5.4.2 | WP_027187379.1 | -
Hypoxanthine phosphoribosyltransferase (Hypoxanthine) | Hypoxanthine + 5-Phospho-alpha-D-ribose 1-diphosphate => IMP + Diphosphate | cytosol | 2.4.2.8 | WP_027186780.1 or WP_027188832.1 | -
Purine-nucleoside phosphorylase (Deoxyinosine) | Deoxyinosine + Phosphate <=> 2-Deoxy-D-ribose 1-phosphate + Hypoxanthine | cytosol | 2.4.2.4 | WP_027187488.1 | -
Purine-nucleoside phosphorylase (Deoxyadenosine) | Deoxyadenosine + Phosphate <=> 2-Deoxy-D-ribose 1-phosphate + Adenine | cytosol | 2.4.2.1 | WP_027187488.1 | -
Purine-nucleoside phosphorylase (Deoxyguanosine) | Deoxyguanosine + Phosphate <=> 2-Deoxy-D-ribose 1-phosphate + Guanine | cytosol | 2.4.2.4 | WP_027187488.1 | -
Guanine phosphoribosyltransferase | Guanine + 5-Phospho-alpha-D-ribose 1-diphosphate => GMP + Diphosphate | cytosol | 2.4.2.8 | WP_027186780.1 or WP_027188832.1 | -
Guanylate kinase (GMP:ATP) | ATP + GMP <=> ADP + GDP | cytosol | 2.7.4.8 | WP_027188588.1 | -
5'-nucleotidase (GMP) | GMP + H2O => Guanosine + Phosphate | cytosol | 3.1.3.5 | WP_027187288.1 | -
Purine-nucleoside phosphorylase (Guanosine) | Guanosine + Phosphate <=> Guanine + Alpha-D-Ribose 1-phosphate | cytosol | 2.4.2.15 | WP_027187488.1 | -
Pyrimidine-nucleoside phosphorylase (uracil) | Phosphate + Uridine <=> Alpha-D-Ribose 1-phosphate + Uracil | cytosol | 2.4.2.3 | - | -
Uracil phosphoribosyltransferase | 5-Phospho-alpha-D-ribose 1-diphosphate + Uracil => Diphosphate + UMP | cytosol | 2.4.2.9 | WP_027187996.1 or WP_034636804.1 | -
5'-nucleotidase (UMP) | H2O + UMP => Phosphate + Uridine | cytosol | 3.1.3.5 | WP_027187288.1 | -
UMP kinase | ATP + UMP <=> ADP + UDP | cytosol | 2.7.4.4 | WP_027187540.1 or WP_027187960.1 | -
Adenine phosphoribosyltransferase | Adenine + 5-Phospho-alpha-D-ribose 1-diphosphate => AMP + Diphosphate | cytosol | 2.4.2.8 | WP_027186780.1 | -
Xanthine dehydrogenase | H2O + NAD+ + Xanthine => H+ + NADH + Urate | cytosol | 1.17.1.4 | WP_027187471.1 | -
Xanthine phosphoribosyltransferase | 5-Phospho-alpha-D-ribose 1-diphosphate + Xanthine => Diphosphate + Xanthosine 5'-phosphate | cytosol | 2.4.2.8 | WP_027186780.1 or WP_027188832.1 | -
5'-nucleotidase (XMP) | H2O + Xanthosine 5'-phosphate => Phosphate + Xanthosine | cytosol | 3.1.3.5 | WP_027187288.1 | -
Cytosine deaminase | Cytosine + H+ + H2O => Ammonium + Uracil | cytosol | 3.5.4.1 | WP_084516285.1 | -
Cytidylate kinase (CMP) | ATP + CMP <=> ADP + CDP | cytosol | 2.7.4.25 | WP_027187540.1 | -
Nucleoside-diphosphate kinase (ATP:CDP) | ATP + CDP <=> ADP + CTP | cytosol | 2.7.4.6 | WP_027187416.1 or WP_027187489.1 | -
Nucleoside triphosphate pyrophosphorylase (ctp) | CTP + H2O => CMP + H+ + Diphosphate | cytosol | 3.6.1.8 | WP_027188785.1 or WP_084515941.1 | -
Ribonucleoside triphosphate reductase  CTP | CTP + Reduced thioredoxin => DCTP + H2O + Oxidized thioredoxin | cytosol | 1.17.4.2 | WP_027186645.1 or WP_027188064.1 | -
Nucleoside-diphosphate kinase (ATP:dCDP) | ATP + DCDP <=> ADP + DCTP | cytosol | 2.7.4.6 | WP_027187416.1 or WP_027187489.1 | -
Nucleoside triphosphate pyrophosphorylase (dctp) | DCTP + H2O => DCMP + H+ + Diphosphate | cytosol | 3.6.1.65 | WP_027188785.1 or WP_084515941.1 | -
Cytidylate kinase (dCMP) | ATP + DCMP <=> ADP + DCDP | cytosol | 2.7.4.25 | WP_027187540.1 | -
5'-nucleotidase (dCMP) | DCMP + H2O => Deoxycytidine + Phosphate | cytosol | 3.1.3.89 | WP_027187288.1 | -
Deoxycytidine deaminase | Deoxycytidine + H+ + H2O => Deoxyuridine + Ammonium | cytosol | 3.5.4.5 | - | -
Deoxyuridine kinase (ATP:Deoxyuridine) | ATP + Deoxyuridine => ADP + DUMP + H+ | cytosol | 2.7.1.21 | - | -
5'-nucleotidase (dUMP) | DUMP + H2O => Deoxyuridine + Phosphate | cytosol | 3.1.3.89 | WP_027187288.1 | -
Thymidylate synthase | DUMP + 5,10-Methylenetetrahydrofolate => 7,8-Dihydrofolate + DTMP | cytosol | 2.1.1.45 | WP_027187935.1 or WP_084516284.1 | -
DTMP kinase | ATP + DTMP <=> ADP + DTDP | cytosol | 2.7.4.9 | WP_027187965.1 | -
Nucleoside-diphosphate kinase (ATP:dTDP) | ATP + DTDP <=> ADP + DTTP | cytosol | 2.7.4.6 | WP_027187416.1 or WP_027187489.1 | -
Nucleoside triphosphate pyrophosphorylase (dttp) | DTTP + H2O => DTMP + H+ + Diphosphate | cytosol | 3.6.1.19 | WP_027188785.1 | -
5'-nucleotidase (dTMP) | DTMP + H2O => Phosphate + Thymidine | cytosol | 3.1.3.89 | WP_027187288.1 | -
Thymidine kinase (ATP:thymidine) | ATP + Thymidine => ADP + DTMP + H+ | cytosol | 2.7.1.21 | - | -
Pyruvate kinase(4) | CDP + H+ + Phosphoenolpyruvate => CTP + Pyruvate | cytosol | 2.7.1.40 | WP_027187443.1 | -
Ribonucleoside-diphosphate reductase (CDP) | CDP + Reduced thioredoxin => DCDP + H2O + Oxidized thioredoxin | cytosol | 1.17.4.1 | WP_027186703.1 or WP_034637797.1 | -
Diguanylate cyclase | 2 GTP => 2 Diphosphate + Cyclic diguanosine monophosphate | cytosol | - | WP_027186666.1 or WP_027187293.1 or WP_027187492.1 or WP_027187593.1 or WP_027187693.1 or WP_027188749.1 or WP_051257712.1 or WP_084515912.1 or WP_084516038.1 or WP_084516153.1 | -
GTP amine hydrolysis (spontaneous) | GTP + H+ + H2O => Ammonium + XTP | cytosol | - | none (spontaneous) | -
Nucleoside triphosphate pyrophosphorylase (xtp) | H2O + XTP => H+ + Diphosphate + Xanthosine 5'-phosphate | cytosol | 3.6.1.66 | WP_027186999.1 | -
Linear diguanylate phosphodiesterase | H2O + 5-Phosphoguanylyl(3->5)guanosine => 2 GMP + H+ | cytosol | - | - | -
Nucleoside-diphosphate kinase (ATP:GDP) | ATP + GDP <=> ADP + GTP | cytosol | 2.7.4.6 | WP_027187416.1 or WP_027187489.1 | -
Nucleoside-diphosphate kinase (ATP:UDP) | ATP + UDP <=> ADP + UTP | cytosol | 2.7.4.6 | WP_027187416.1 or WP_027187489.1 | -
Nucleoside triphosphate pyrophosphorylase (utp) | H2O + UTP => H+ + Diphosphate + UMP | cytosol | 3.6.1.8 | WP_027188785.1 | -
Ribonucleoside triphosphate reductase  UTP | Reduced thioredoxin + UTP => DUTP + H2O + Oxidized thioredoxin | cytosol | 1.17.4.2 | WP_027186645.1 or WP_027188064.1 | -
DUTP diphosphatase | DUTP + H2O => DUMP + H+ + Diphosphate | cytosol | 3.6.1.23 | WP_027188166.1 | -
Nucleoside-diphosphate kinase (ATP:dUDP) | ATP + DUDP <=> ADP + DUTP | cytosol | 2.7.4.6 | WP_027187416.1 or WP_027187489.1 | -
Nicotinate-nucleotide adenylyltransferase | ATP + H+ + Nicotinate D-ribonucleotide <=> Deamino-NAD+ + Diphosphate | cytosol | 2.7.7.18 | WP_084516313.1 | -
5'-nucleotidase (CMP) | CMP + H2O => Cytidine + Phosphate | cytosol | 3.1.3.91 | WP_027187288.1 | -
ATP:cytidine 5'-phosphotransferase | ATP + Cytidine => ADP + CMP + H+ | cytosol | 2.7.1.48 | - | -
5'-nucleotidase (AMP) | AMP + H2O => Adenosine + Phosphate | cytosol | 3.1.3.5 | WP_027187288.1 | -
Adenosine kinase | Adenosine + ATP => ADP + AMP + H+ | cytosol | 2.7.1.74 | WP_027187489.1 or WP_027187679.1 | -
Nucleoside triphosphate pyrophosphorylase (gtp) | GTP + H2O => GMP + H+ + Diphosphate | cytosol | 3.6.1.8 | WP_027188785.1 or WP_084515941.1 | -
Nucleoside triphosphate pyrophosphorylase (atp) | ATP + H2O => AMP + H+ + Diphosphate | cytosol | 3.6.1.8 | WP_027188785.1 | -
Pyruvate kinase(2) | H+ + Phosphoenolpyruvate + UDP => Pyruvate + UTP | cytosol | 2.7.1.40 | WP_027187443.1 | -
Pyruvate kinase(3) | GDP + H+ + Phosphoenolpyruvate => GTP + Pyruvate | cytosol | 2.7.1.40 | WP_027187443.1 | -
Ribonucleoside-diphosphate reductase (ADP) | ADP + Reduced thioredoxin => DADP + H2O + Oxidized thioredoxin | cytosol | 1.17.4.1 | WP_027186703.1 or WP_034637797.1 | -
Deoxyadenylate kinase | ATP + DAMP <=> ADP + DADP | cytosol | 2.7.4.3 | WP_027187168.1 or WP_027187489.1 | -
Nucleoside-diphosphate kinase (ATP:dADP) | ATP + DADP <=> ADP + DATP | cytosol | 2.7.4.6 | WP_027187416.1 or WP_027187489.1 | -
DATP amine hydrolysis (spontaneous) | DATP + H+ + H2O => DITP + Ammonium | cytosol | - | none (spontaneous) | -
Nucleoside triphosphate pyrophosphorylase (ditp) | DITP + H2O => DIMP + H+ + Diphosphate | cytosol | 3.6.1.66 | WP_027186999.1 or WP_027188785.1 | -
5'-nucleotidase (dIMP) | DIMP + H2O => Deoxyinosine + Phosphate | cytosol | - | WP_027187288.1 | -
Nucleoside triphosphate pyrophosphorylase (datp) | DATP + H2O => DAMP + H+ + Diphosphate | cytosol | 3.6.1.19 | WP_027188785.1 | -
5'-nucleotidase (dAMP) | DAMP + H2O => Deoxyadenosine + Phosphate | cytosol | 3.1.3.89 | WP_027187288.1 | -
Deoxyadenosine deaminase | Deoxyadenosine + H+ + H2O => Deoxyinosine + Ammonium | cytosol | 3.5.4.4 | - | -
Ribonucleoside-diphosphate reductase (GDP) | GDP + Reduced thioredoxin => DGDP + H2O + Oxidized thioredoxin | cytosol | 1.17.4.1 | WP_027186703.1 or WP_034637797.1 | -
Deoxyguanylate kinase (dGMP:ATP) | ATP + DGMP <=> ADP + DGDP | cytosol | 2.7.4.8 | WP_027188588.1 | -
Nucleoside-diphosphate kinase (ATP:dGDP) | ATP + DGDP <=> ADP + DGTP | cytosol | 2.7.4.6 | WP_027187416.1 or WP_027187489.1 | -
Nucleoside triphosphate pyrophosphorylase (dgtp) | DGTP + H2O => DGMP + H+ + Diphosphate | cytosol | 3.6.1.19 | WP_027188785.1 or WP_084515941.1 | -
5'-nucleotidase (dGMP) | DGMP + H2O => Deoxyguanosine + Phosphate | cytosol | 3.1.3.89 | WP_027187288.1 | -
Ribonucleoside-diphosphate reductase (UDP) | Reduced thioredoxin + UDP => DUDP + H2O + Oxidized thioredoxin | cytosol | 1.17.4.1 | WP_027186703.1 or WP_034637797.1 | -
Ribonucleoside triphosphate reductase  ATP | ATP + Reduced thioredoxin => DATP + H2O + Oxidized thioredoxin | cytosol | 1.17.4.2 | WP_027186645.1 or WP_027188064.1 | -
Ribonucleoside triphosphate reductase  GTP | GTP + Reduced thioredoxin => DGTP + H2O + Oxidized thioredoxin | cytosol | 1.17.4.2 | WP_027186645.1 or WP_027188064.1 | -

Subsystem: Nucleotide Salvage Pathway